L-leucine biosynthesis in Sutterella parvirubra YIT 11816

Class: Amino-acid biosynthesis. Proteins placed by automatic annotation (unreviewed entries).

Sub-pathway: L-leucine from 3-methyl-2-oxobutanoate
Step 1 of 4: 2-isopropylmalate synthase (EC 2.3.3.13). Genes: leuA (HMPREF9440_02085, H3KH45)
  3-methyl-2-oxobutanoate + acetyl-CoA + H2O = (2S)-2-isopropylmalate + CoA + H(+) [RHEA:21524]
Step 2 of 4: 3-isopropylmalate dehydratase (EC 4.2.1.33). Genes: leuC (HMPREF9440_02088, H3KH48), leuD (HMPREF9440_02089, H3KH49)
  (2R,3S)-3-isopropylmalate = (2S)-2-isopropylmalate [RHEA:32287]
Step 3 of 4: 3-isopropylmalate dehydrogenase (EC 1.1.1.85). Genes: leuB (HMPREF9440_02086, H3KH47)
  (2R,3S)-3-isopropylmalate + NAD(+) = 4-methyl-2-oxopentanoate + CO2 + NADH [RHEA:32271]
